Pathway: Virion - Hepatitis viruses - Babylonia areolata (ivory shell)
KEGG pathway barl03272
Organism: Babylonia areolata (ivory shell) (Eukaryotes > Animals > other Protostomes > Mollusks)
Genes are placed on KEGG's reference pathway by orthology. The organism may not use every step.
Only part of this genome's gene assignments is listed here.
Class: Genetic Information Processing > Information processing in viruses

Genes:
* 143293039: epidermal growth factor receptor-like [K04361; EC 2.7.10.1]
* 143289062: lysosomal-associated membrane protein 1/2 [K06528]
* 143283160: ESCRT-I complex subunit TSG101 [K12183]
* 143276516: programmed cell death 6-interacting protein [K12200]
* 143283911: scavenger receptor class B, member 1 [K13885]
* 143300243: charged multivesicular body protein 7 [K15053]
